Lipoprotein biosynthesis (signal peptide cleavage) in Thalassobius vesicularis

Class: Protein modification. Proteins placed by automatic annotation (unreviewed entries).

Other members. Genes: lspA (E7681_17010, A0A4S3M5F4), lspA (E7681_10340, A0A4V3UZ14)
